# N-Glycan biosynthesis - Cebus imitator (Panamanian white-faced capuchin)
KEGG pathway cimi00510
Organism: Cebus imitator (Panamanian white-faced capuchin) (Eukaryotes > Animals > Mammals > Primates)
Derived from the reference map by orthology, which does not show that the pathway is active here.
Class: Metabolism > Glycan biosynthesis and metabolism

## N-glycan precursor biosynthesis (module M00055, complete in this genome)
1) Dolichyl phosphate => N-Acetyl-D-glucosaminyldiphosphodolichol. UDP-N-acetyl-alpha-D-glucosamine + Dolichyl phosphate <=> UMP + N-Acetyl-D-glucosaminyldiphosphodolichol (R05969, EC 2.7.8.15). Catalysed by UDP-N-acetylglucosamine--dolichyl-phosphate N-acetylglucosaminephosphotransferase: DPAGT1 (108300629).
2) N-Acetyl-D-glucosaminyldiphosphodolichol => N,N'-Chitobiosyldiphosphodolichol. UDP-N-acetyl-D-glucosamine + N-Acetyl-D-glucosaminyldiphosphodolichol <=> UDP + N,N'-Chitobiosyldiphosphodolichol (R05970, EC 2.4.1.141). Catalysed by beta-1,4-N-acetylglucosaminyltransferase: ALG13 (108285149); beta-1,4-N-acetylglucosaminyltransferase: ALG14 (108295336).
3) N,N'-Chitobiosyldiphosphodolichol => (GlcNAc)2 (Man)1 (PP-Dol)1. GDP-D-mannose + N,N'-Chitobiosyldiphosphodolichol <=> GDP + G00003 (R05972, EC 2.4.1.142). Catalysed by beta-1,4-mannosyltransferase: ALG1 (108287539).
4) (GlcNAc)2 (Man)1 (PP-Dol)1 => (GlcNAc)2 (Man)2 (PP-Dol)1. GDP-D-mannose + G00003 <=> GDP + G00004 (R05973, EC 2.4.1.132). Catalysed by alpha-1,3/alpha-1,6-mannosyltransferase: ALG2 (108303876).
5) (GlcNAc)2 (Man)2 (PP-Dol)1 => (GlcNAc)2 (Man)3 (PP-Dol)1. GDP-D-mannose + G00004 <=> GDP + G00005 (R06238, EC 2.4.1.257). Catalysed by alpha-1,3/alpha-1,6-mannosyltransferase: ALG2.
6) (GlcNAc)2 (Man)3 (PP-Dol)1 => (GlcNAc)2 (Man)4 (PP-Dol)1. G00005 + GDP-D-mannose <=> G10526 + GDP (R06127, EC 2.4.1.131). Catalysed by alpha-1,2-mannosyltransferase: ALG11 (108313872).
7) (GlcNAc)2 (Man)4 (PP-Dol)1 => (GlcNAc)2 (Man)5 (PP-Dol)1. G10526 + GDP-D-mannose <=> G00006 + GDP (R06128, EC 2.4.1.131). Catalysed by alpha-1,2-mannosyltransferase: ALG11.
8) (GlcNAc)2 (Man)5 (PP-Dol)1 => (GlcNAc)2 (Man)6 (PP-Dol)1. Dolichyl phosphate D-mannose + G00006 <=> Dolichyl phosphate + G10595 (R06258, EC 2.4.1.258). Catalysed by alpha-1,3-mannosyltransferase: ALG3 (108311074).
9) (GlcNAc)2 (Man)6 (PP-Dol)1 => (GlcNAc)2 (Man)7 (PP-Dol)1. Dolichyl phosphate D-mannose + G10595 <=> Dolichyl phosphate + G10596 (R06259, EC 2.4.1.259). Catalysed by alpha-1,2-mannosyltransferase: ALG9 (108295458).
10) (GlcNAc)2 (Man)7 (PP-Dol)1 => (GlcNAc)2 (Man)8 (PP-Dol)1. Dolichyl phosphate D-mannose + G10596 <=> Dolichyl phosphate + G10597 (R06260, EC 2.4.1.260). Catalysed by alpha-1,6-mannosyltransferase: 108286805.
11) (GlcNAc)2 (Man)8 (PP-Dol)1 => (GlcNAc)2 (Man)9 (PP-Dol)1. Dolichyl phosphate D-mannose + G10597 <=> Dolichyl phosphate + G00007 (R06261, EC 2.4.1.261). Catalysed by alpha-1,2-mannosyltransferase: ALG9.
12) From the substrate of step 1: Dolichyl phosphate => Dolichyl beta-D-glucosyl phosphate. UDP-glucose + Dolichyl phosphate <=> UDP + Dolichyl beta-D-glucosyl phosphate (R01005, EC 2.4.1.117). Catalysed by dolichyl-phosphate beta-glucosyltransferase: ALG5 (108310828).
13) Dolichyl beta-D-glucosyl phosphate + (GlcNAc)2 (Man)9 (PP-Dol)1 => (Glc)1 (GlcNAc)2 (Man)9 (PP-Dol)1. Dolichyl D-glucosyl phosphate + G00007 <=> Dolichyl phosphate + G10598 (R06262, EC 2.4.1.267). Catalysed by alpha-1,3-glucosyltransferase: ALG6 (108313246).
14) (Glc)1 (GlcNAc)2 (Man)9 (PP-Dol)1 => (Glc)2 (GlcNAc)2 (Man)9 (PP-Dol)1. Dolichyl D-glucosyl phosphate + G10598 <=> Dolichyl phosphate + G10599 (R06263, EC 2.4.1.265). Catalysed by alpha-1,3-glucosyltransferase: ALG8 (108296265).
15) (Glc)2 (GlcNAc)2 (Man)9 (PP-Dol)1 => (Glc)3 (GlcNAc)2 (Man)9 (PP-Dol)1. Dolichyl D-glucosyl phosphate + G10599 <=> Dolichyl phosphate + G00008 (R06264, EC 2.4.1.256). Catalysed by alpha-1,2-glucosyltransferase: 108294767.

## N-glycan biosynthesis, complex type (module M00075, complete in this genome)
1) (GlcNAc)3 (Man)5 (Asn)1 => (GlcNAc)3 (Man)3 (Asn)1. G00013 + 2 H2O <=> G00014 + 2 alpha-D-Mannose (R05984, EC 3.2.1.114). Catalysed by alpha-mannosidase II: MAN2A2 (108287585), MAN2A1 (108303398).
2) (GlcNAc)3 (Man)3 (Asn)1 => (GlcNAc)4 (Man)3 (Asn)1. UDP-N-acetyl-D-glucosamine + G00014 <=> UDP + G00015 (R05985, EC 2.4.1.143). Catalysed by alpha-1,6-mannosyl-glycoprotein beta-1,2-N-acetylglucosaminyltransferase: MGAT2 (108287964).
3) (GlcNAc)4 (Man)3 (Asn)1 => (GlcNAc)5 (Man)3 (Asn)1. UDP-N-acetyl-D-glucosamine + G00015 <=> UDP + G00019 (R05986, EC 2.4.1.144). Catalysed by beta-1,4-mannosyl-glycoprotein beta-1,4-N-acetylglucosaminyltransferase: MGAT3 (108315295).
4) From the product of step 2: (GlcNAc)4 (Man)3 (Asn)1 => (GlcNAc)5 (Man)3 (Asn)1. UDP-N-acetyl-D-glucosamine + G00015 <=> UDP + G00020 (R05987, EC 2.4.1.145). Catalysed by alpha-1,3-mannosylglycoprotein beta-1,4-N-acetylglucosaminyltransferase A/B: MGAT4B (108295213), MGAT4A (108301017), MGAT4D (108308435).
5) (GlcNAc)5 (Man)3 (Asn)1 => (GlcNAc)6 (Man)3 (Asn)1. UDP-N-acetyl-D-glucosamine + G00020 <=> UDP + G00021 (R05991, EC 2.4.1.155). Catalysed by alpha-1,3(6)-mannosylglycoprotein beta-1,6-N-acetyl-glucosaminyltransferase: MGAT5 (108309638); mannosyl alpha-1,6-glycoprotein beta-1,6-N-acetyl-glucosaminyltransferase, isozyme B: MGAT5B (108301777).
6) (GlcNAc)6 (Man)3 (Asn)1 => (GlcNAc)7 (Man)3 (Asn)1. UDP-N-acetyl-D-glucosamine + G00021 <=> UDP + G00022 (R05992, EC 2.4.1.201). Catalysed by alpha-1,3-mannosylglycoprotein beta-1,4-N-acetylglucosaminyltransferase C: MGAT4C (108288055).
7) From the product of step 2: (GlcNAc)4 (Man)3 (Asn)1 => Core fucose. GDP-L-fucose + G00015 <=> GDP + Core fucose (R05988, EC 2.4.1.68). Catalysed by glycoprotein 6-alpha-L-fucosyltransferase: FUT8 (108308258).
8) Core fucose => (Gal)2 (GlcNAc)4 (LFuc)1 (Man)3 (Asn)1. 2 UDP-D-galactose + Core fucose <=> 2 UDP + G00017 (R05989, EC 2.4.1.38). Catalysed by beta-1,4-galactosyltransferase 1: B4GALT1 (108317680); beta-1,4-galactosyltransferase 2: B4GALT2 (108312712); beta-1,4-galactosyltransferase 3: B4GALT3 (108293591).
9) (Gal)2 (GlcNAc)4 (LFuc)1 (Man)3 (Asn)1 => DS 3. 2 CMP-N-acetylneuraminate + G00017 <=> 2 CMP + DS 3 (R05990, EC 2.4.3.1). Catalysed by beta-galactoside alpha-2,6-sialyltransferase (sialyltransferase 1): ST6GAL1 (108318502).

## N-glycan precursor trimming (module M00073, complete in this genome)
1) (Glc)3 (GlcNAc)2 (Man)9 (Asn)1 => (Glc)2 (GlcNAc)2 (Man)9 (Asn)1. H2O + G00009 <=> beta-D-Glucose + G00171 (R05979, EC 3.2.1.106). Catalysed by mannosyl-oligosaccharide glucosidase: MOGS (108289311), 108305664.
2) (Glc)2 (GlcNAc)2 (Man)9 (Asn)1 => (Glc)1 (GlcNAc)2 (Man)9 (Asn)1. H2O + G00171 <=> D-Glucose + G00010 (R05980, EC 3.2.1.207). Catalysed by mannosyl-oligosaccharide alpha-1,3-glucosidase: GANAB (108286292).
3) (Glc)1 (GlcNAc)2 (Man)9 (Asn)1 => (GlcNAc)2 (Man)9 (Asn)1. H2O + G00010 <=> D-Glucose + G00011 (R05981, EC 3.2.1.207). Catalysed by mannosyl-oligosaccharide alpha-1,3-glucosidase: GANAB.
4) (GlcNAc)2 (Man)9 (Asn)1 => (GlcNAc)2 (Man)8 (Asn)1. H2O + G00011 <=> D-Mannose + G10694 (R06722, EC 3.2.1.209). Catalysed by endoplasmic reticulum Man9GlcNAc2 1,2-alpha-mannosidase: MAN1B1 (108287256).
5) (GlcNAc)2 (Man)8 (Asn)1 => (GlcNAc)2 (Man)5 (Asn)1. G10694 + 3 H2O <=> G00012 + 3 D-Mannose (R12479, EC 3.2.1.113). Catalysed by mannosyl-oligosaccharide alpha-1,2-mannosidase: MAN1A2 (108301119), MAN1C1 (108308688), MAN1A1 (108312889).

## Further reactions
(Glc)3 (GlcNAc)2 (Man)9 (PP-Dol)1 + Protein asparagine => Dolichyl diphosphate + (Glc)3 (GlcNAc)2 (Man)9 (Asn)1. Protein asparagine + G00008 <=> Dolichyl diphosphate + G00009 (R05976, EC 2.4.99.18). Catalysed by dolichyl-diphosphooligosaccharide---protein glycosyltransferase subunit 4: OST4 (108315915); dolichyl-diphosphooligosaccharide---protein glycosyltransferase: STT3B (108299400), STT3A (108300784); dolichyl-diphosphooligosaccharide---protein glycosyltransferase subunit 1 (ribophorin I): RPN1 (108291501); dolichyl-diphosphooligosaccharide---protein glycosyltransferase subunit 2 (ribophorin II): RPN2 (108291907); dolichyl-diphosphooligosaccharide---protein glycosyltransferase subunit DAD1/OST2: 108315231, 108315232; dolichyl-diphosphooligosaccharide---protein glycosyltransferase subunit DDOST/WBP1: DDOST (108287849); dolichyl-diphosphooligosaccharide---protein glycosyltransferase subunit MAGT1/TUSC3: 108284368, MAGT1 (108297235), TUSC3 (108309237); oligosaccharyltransferase complex subunit OSTC: OSTC (108289668), 108312882; transmembrane protein 258: TMEM258 (108286226); dolichyl-diphosphooligosaccharide--protein glycosyltransferase subunit KCP2: KRTCAP2 (108292479), 108315471.
Dolichol => Dolichyl phosphate. CTP + Dolichol <=> CDP + Dolichyl phosphate (R01018, EC 2.7.1.108). Catalysed by dolichol kinase: DOLK (108283030).
GDP-mannose + Dolichyl phosphate => Dolichyl phosphate D-mannose. GDP-mannose + Dolichyl phosphate <=> GDP + Dolichyl phosphate D-mannose (R01009, EC 2.4.1.83). Catalysed by dolichol-phosphate mannosyltransferase: DPM1 (108281334); dolichol phosphate-mannose biosynthesis regulatory protein: DPM2 (108318185); dolichol-phosphate mannosyltransferase subunit 3: DPM3 (108292477), 108307477.
(GlcNAc)2 (Man)5 (Asn)1 => (GlcNAc)3 (Man)5 (Asn)1. UDP-N-acetyl-D-glucosamine + G00012 <=> UDP + G00013 (R05983, EC 2.4.1.101). Catalysed by alpha-1,3-mannosyl-glycoprotein beta-1,2-N-acetylglucosaminyltransferase: MGAT1 (108295348).
Dolichyl diphosphate => Dolichyl phosphate. Dolichyl diphosphate + H2O <=> Dolichyl phosphate + Orthophosphate (R01004, EC 3.6.1.43). Catalysed by dolichyldiphosphatase: DOLPP1 (108283027).
Polyprenol => Dolichol. Dolichol + NADP+ <=> Polyprenol + NADPH + H+ (R12299, EC 1.3.1.94). Catalysed by 3-oxo-5-alpha-steroid 4-dehydrogenase 3 / polyprenol reductase: SRD5A3 (108312355).
Polyprenol => ditrans,polycis-Polyprenal. Polyprenol + NAD+ <=> ditrans,polycis-Polyprenal + NADH + H+ (R13402, EC 1.1.1.441). Catalysed by polyprenol dehydrogenase [NAD(P)H]: DHRSX (108296378).
ditrans,polycis-Polyprenal => Dolichal. Dolichal + NADP+ <=> ditrans,polycis-Polyprenal + NADPH + H+ (R13444, EC 1.3.1.94). Catalysed by 3-oxo-5-alpha-steroid 4-dehydrogenase 3 / polyprenol reductase: SRD5A3.
Dolichal => Dolichol. Dolichol + NADP+ <=> Dolichal + NADPH + H+ (R13403, EC 1.1.1.441). Catalysed by polyprenol dehydrogenase [NAD(P)H]: DHRSX.

## Interactions and regulation (reference wiring, genes placed by orthology)
MAN1B1 is linked to MAN1A2/MAN1C1/MAN1A1 (relation type not given).
MAN1A2/MAN1C1/MAN1A1 is linked to MGAT1 (relation type not given).

## Other genes on the map
ST6GAL2 (108312943): beta-galactoside alpha-2,6-sialyltransferase 2 isoform X1 [K00779; EC 2.4.3.1]

## Modules complete in this genome
N-glycan precursor biosynthesis (M00055)
N-glycosylation by oligosaccharyltransferase (M00072)
N-glycan precursor trimming (M00073)
N-glycan biosynthesis, complex type (M00075)
